Organism: Calamus simplicifolius
Source: MapMan bin assignment (PLAZA 5.0)

Module N (9):
CALSI_Maker00003797, CALSI_Maker00007122, CALSI_Maker00008768, CALSI_Maker00010759, CALSI_Maker00017098, CALSI_Maker00040866, CALSI_Maker00042520, CALSI_Maker00046255, CALSI_Maker00049757

Module Q (1):
CALSI_Maker00018481

Non-core modules (55):
CALSI_Maker00006414, CALSI_Maker00016569, CALSI_Maker00050687, CALSI_Maker00005923, CALSI_Maker00015622, CALSI_Maker00016798, CALSI_Maker00038651, CALSI_Maker00046308, CALSI_Maker00029604, CALSI_Maker00043976, CALSI_Maker00000376, CALSI_Maker00033036, CALSI_Maker00037018, CALSI_Maker00045330, CALSI_Maker00022304, CALSI_Maker00009877, CALSI_Maker00033869, CALSI_Maker00011944, CALSI_Maker00006053, CALSI_Maker00010943, CALSI_Maker00049783, CALSI_Maker00010693, CALSI_Maker00030374, CALSI_Maker00039680, CALSI_Maker00003804,
CALSI_Maker00034058, CALSI_Maker00050718, CALSI_Maker00033744, CALSI_Maker00035818, CALSI_Maker00043244, CALSI_Maker00022761, CALSI_Maker00048762, CALSI_Maker00011588, CALSI_Maker00003029, CALSI_Maker00004203, CALSI_Maker00015455, CALSI_Maker00032905, CALSI_Maker00013317, CALSI_Maker00045131, CALSI_Maker00002132, CALSI_Maker00047226, CALSI_Maker00014972, CALSI_Maker00013226, CALSI_Maker00008276, CALSI_Maker00042391, CALSI_Maker00048904, CALSI_Maker00008226, CALSI_Maker00020894, CALSI_Maker00012820, CALSI_Maker00047025,
CALSI_Maker00003005, CALSI_Maker00038627, CALSI_Maker00033117, CALSI_Maker00021522, CALSI_Maker00022907

Assembly (1):
CALSI_Maker00007849

MapMan bin: Cellular respiration > oxidative phosphorylation > NADH dehydrogenase complex
Identifier: 2.4.1
Parent bin: Cellular respiration > oxidative phosphorylation
Child terms with annotated genes: Cellular respiration > oxidative phosphorylation > NADH dehydrogenase complex > module N (electron input) (9); Cellular respiration > oxidative phosphorylation > NADH dehydrogenase complex > module Q (electron output) (1); Cellular respiration > oxidative phosphorylation > NADH dehydrogenase complex > non-core modules (55); Cellular respiration > oxidative phosphorylation > NADH dehydrogenase complex > assembly (1)
